MapMan bin: Photosynthesis > photophosphorylation > photosystem II > photosynthetic acclimation > acclimation factor activities
Species: Solanum tuberosum
Database: MapMan bin assignment (Mercator4 v7, UniTato)
Identifier: 1.1.1.5.4
Parent bin: Photosynthesis > photophosphorylation > photosystem II > photosynthetic acclimation
Child terms with annotated genes: Photosynthesis > photophosphorylation > photosystem II > photosynthetic acclimation > acclimation factor activities > acclimation factor *(MPH2) (1); Photosynthesis > photophosphorylation > photosystem II > photosynthetic acclimation > acclimation factor activities > acclimation factor *(APE) (1); Photosynthesis > photophosphorylation > photosystem II > photosynthetic acclimation > acclimation factor activities > light-responsive regulatory protein *(SEP1) (1); Photosynthesis > photophosphorylation > photosystem II > photosynthetic acclimation > acclimation factor activities > light-responsive regulatory protein *(SEP2) (1); Photosynthesis > photophosphorylation > photosystem II > photosynthetic acclimation > acclimation factor activities > light-responsive regulatory protein *(SEP4) (1); Photosynthesis > photophosphorylation > photosystem II > photosynthetic acclimation > acclimation factor activities > light-responsive regulatory protein *(SEP5) (1)

Photosynthesis > photophosphorylation > photosystem II > photosynthetic acclimation > acclimation factor activities > acclimation factor *(MPH2) (1):
- Sotub12g008320

Photosynthesis > photophosphorylation > photosystem II > photosynthetic acclimation > acclimation factor activities > acclimation factor *(APE) (1):
Soltu.DM.03G004390

Photosynthesis > photophosphorylation > photosystem II > photosynthetic acclimation > acclimation factor activities > light-responsive regulatory protein *(SEP1) (1):
Soltu.DM.01G047010

Photosynthesis > photophosphorylation > photosystem II > photosynthetic acclimation > acclimation factor activities > light-responsive regulatory protein *(SEP2) (1):
- Soltu.DM.04G022980

Photosynthesis > photophosphorylation > photosystem II > photosynthetic acclimation > acclimation factor activities > light-responsive regulatory protein *(SEP4) (1):
Soltu.DM.04G007110

Photosynthesis > photophosphorylation > photosystem II > photosynthetic acclimation > acclimation factor activities > light-responsive regulatory protein *(SEP5) (1):
- Soltu.DM.07G001720
